Metabolic network rhea_FRATT of Francisella tularensis subsp. tularensis (strain SCHU S4 / Schu 4): one group of reactions.

- UDP-N-acetylmuramate dehydrogenase: UDP-N-acetyl-alpha-D-muramate + NADP(+) <=> NADPH + H(+) + UDP-N-acetyl-3-O-(1-carboxyvinyl)-alpha-D-glucosamine [generic compartment 1]. Genes: FTT_1304c
- coproporphyrinogen oxidase: 2 CO2 + protoporphyrinogen IX + 2 H2O <=> 2 H(+) + O2 + coproporphyrinogen III [generic compartment 1]. Genes: FTT_1063

Group: Oxidoreductases: acting on the CH-CH group of donors (EC 1.3)
